RNA processing > RNA surveillance > mRNA deadenylation-dependent decay > mRNA deadenylation > CCR4-NOT complex
Elaeis guineensis, MapMan bin assignment (PLAZA 5.0)

Identifier: 16.4.2.1.2
Parent bin: RNA processing > RNA surveillance > mRNA deadenylation-dependent decay > mRNA deadenylation
Child terms with annotated genes: RNA processing > RNA surveillance > mRNA deadenylation-dependent decay > mRNA deadenylation > CCR4-NOT complex > deadenylase component CCR4 (2); RNA processing > RNA surveillance > mRNA deadenylation-dependent decay > mRNA deadenylation > CCR4-NOT complex > deadenylase component CAF1 (3); RNA processing > RNA surveillance > mRNA deadenylation-dependent decay > mRNA deadenylation > CCR4-NOT complex > scaffold component NOT1 (2); RNA processing > RNA surveillance > mRNA deadenylation-dependent decay > mRNA deadenylation > CCR4-NOT complex > component NOT2 (3); RNA processing > RNA surveillance > mRNA deadenylation-dependent decay > mRNA deadenylation > CCR4-NOT complex > component NOT3/5 (2); RNA processing > RNA surveillance > mRNA deadenylation-dependent decay > mRNA deadenylation > CCR4-NOT complex > component NOT4 (3)

RNA processing > RNA surveillance > mRNA deadenylation-dependent decay > mRNA deadenylation > CCR4-NOT complex > deadenylase component CCR4 (2):
p5.00_sc00027_p0128 p5.00_sc00136_p0042

RNA processing > RNA surveillance > mRNA deadenylation-dependent decay > mRNA deadenylation > CCR4-NOT complex > deadenylase component CAF1 (3):
- p5.00_sc00182_p0046
- p5.00_sc00404_p0001
- p5.00_sc00012_p0096

RNA processing > RNA surveillance > mRNA deadenylation-dependent decay > mRNA deadenylation > CCR4-NOT complex > scaffold component NOT1 (2):
- p5.00_sc00002_p0219
- p5.00_sc00023_p0058

RNA processing > RNA surveillance > mRNA deadenylation-dependent decay > mRNA deadenylation > CCR4-NOT complex > component NOT2 (3):
- p5.00_sc00007_p0156
- p5.00_sc00003_p0381
- p5.00_sc00033_p0158

RNA processing > RNA surveillance > mRNA deadenylation-dependent decay > mRNA deadenylation > CCR4-NOT complex > component NOT3/5 (2):
p5.00_sc00073_p0057, p5.00_sc00347_p0001

RNA processing > RNA surveillance > mRNA deadenylation-dependent decay > mRNA deadenylation > CCR4-NOT complex > component NOT4 (3):
p5.00_sc00351_p0005, p5.00_sc00001_p0226, p5.00_sc00003_p0140
